Wybutosine-tRNA(Phe) biosynthesis in Cnemophilus loriae

Class: tRNA modification. Proteins placed by automatic annotation (unreviewed entries).

Member: tRNA 4-demethylwyosine synthase (AdoMet-dependent) (EC 4.1.3.44). Genes: Tyw1 (CNELOR_R00843, A0A7K8AMT2)
  N(1)-methylguanosine(37) in tRNA(Phe) + pyruvate + S-adenosyl-L-methionine = 4-demethylwyosine(37) in tRNA(Phe) + 5'-deoxyadenosine + L-methionine + CO2 + H2O [RHEA:36347]
Member: tRNA(Phe) 7-[(3-amino-3-carboxypropyl)-4-demethylwyosine(37)-N(4)]-methyltransferase (EC 2.1.1.282). Genes: Tyw3 (CNELOR_R01013, A0A7K8AVZ4)
  4-demethyl-7-[(3S)-3-amino-3-carboxypropyl]wyosine(37) in tRNA(Phe) + S-adenosyl-L-methionine = 7-[(3S)-3-amino-3-carboxypropyl]wyosine(37) in tRNA(Phe) + S-adenosyl-L-homocysteine + H(+) [RHEA:36635]
